Siroheme biosynthesis in Methylocapsa palsarum

Class: Porphyrin-containing compound metabolism. Proteins placed by automatic annotation (unreviewed entries).

Sub-pathway: sirohydrochlorin from precorrin-2
Step 1 of 1: precorrin-2 dehydrogenase (EC 1.3.1.76). Genes: SAMN05444581_11480 (A0A1I4BG40)
  precorrin-2 + NAD(+) = sirohydrochlorin + NADH + 2 H(+) [RHEA:15613]
